IMP biosynthesis via de novo pathway in Flammeovirga agarivorans

Class: Purine metabolism. Proteins placed by automatic annotation (unreviewed entries).

Sub-pathway: 5-amino-1-(5-phospho-D-ribosyl)imidazole from N(2)-formyl-N(1)-(5-phospho-D-ribosyl)glycinamide
Step 1 of 2: phosphoribosylformylglycinamidine synthase (EC 6.3.5.3). Genes: purL (HGP29_14240, A0A7X8XWK0)
  N(2)-formyl-N(1)-(5-phospho-beta-D-ribosyl)glycinamide + L-glutamine + ATP + H2O = 2-formamido-N(1)-(5-O-phospho-beta-D-ribosyl)acetamidine + L-glutamate + ADP + phosphate + H(+) [RHEA:17129]
Step 2 of 2: phosphoribosylformylglycinamidine cyclo-ligase (EC 6.3.3.1). Genes: HGP29_00240 (A0A7X8XTR4)
  2-formamido-N(1)-(5-O-phospho-beta-D-ribosyl)acetamidine + ATP = 5-amino-1-(5-phospho-beta-D-ribosyl)imidazole + ADP + phosphate + H(+) [RHEA:23032]

Sub-pathway: 5-amino-1-(5-phospho-D-ribosyl)imidazole-4-carboxylate from 5-amino-1-(5-phospho-D-ribosyl)imidazole (N5-CAIR route)
Step 1 of 2: 5-(carboxyamino)imidazole ribonucleotide synthase (EC 6.3.4.18). Genes: purK (HGP29_02600, A0A7X8SGZ6)
  5-amino-1-(5-phospho-beta-D-ribosyl)imidazole + hydrogencarbonate + ATP = 5-carboxyamino-1-(5-phospho-D-ribosyl)imidazole + ADP + phosphate + 2 H(+) [RHEA:19317]
Step 2 of 2: 5-(carboxyamino)imidazole ribonucleotide mutase (EC 5.4.99.18). Genes: purE (HGP29_26780, A0A7X8SR99)
  5-carboxyamino-1-(5-phospho-D-ribosyl)imidazole + H(+) = 5-amino-1-(5-phospho-D-ribosyl)imidazole-4-carboxylate [RHEA:13193]

Sub-pathway: 5-amino-1-(5-phospho-D-ribosyl)imidazole-4-carboxamide from 5-amino-1-(5-phospho-D-ribosyl)imidazole-4-carboxylate
Step 1 of 2: phosphoribosylaminoimidazolesuccinocarboxamide synthase (EC 6.3.2.6). Genes: purC (HGP29_05955, A0A7X8XUW0)
  5-amino-1-(5-phospho-D-ribosyl)imidazole-4-carboxylate + L-aspartate + ATP = (2S)-2-[5-amino-1-(5-phospho-beta-D-ribosyl)imidazole-4-carboxamido]succinate + ADP + phosphate + 2 H(+) [RHEA:22628]
Step 2 of 2: adenylosuccinate lyase (EC 4.3.2.2). Genes: purB (HGP29_14050, A0A7X8SLB2)
  N(6)-(1,2-dicarboxyethyl)-AMP = fumarate + AMP [RHEA:16853]
  (2S)-2-[5-amino-1-(5-phospho-beta-D-ribosyl)imidazole-4-carboxamido]succinate = 5-amino-1-(5-phospho-beta-D-ribosyl)imidazole-4-carboxamide + fumarate [RHEA:23920]

Sub-pathway: IMP from 5-formamido-1-(5-phospho-D-ribosyl)imidazole-4-carboxamide
Step 1 of 1: IMP cyclohydrolase (EC 3.5.4.10); phosphoribosylaminoimidazolecarboxamide formyltransferase (EC 2.1.2.3). Genes: purH (HGP29_16230, A0A7X8SM96)
  IMP + H2O = 5-formamido-1-(5-phospho-D-ribosyl)imidazole-4-carboxamide [RHEA:18445]
  (6R)-10-formyltetrahydrofolate + 5-amino-1-(5-phospho-beta-D-ribosyl)imidazole-4-carboxamide = 5-formamido-1-(5-phospho-D-ribosyl)imidazole-4-carboxamide + (6S)-5,6,7,8-tetrahydrofolate [RHEA:22192]

Sub-pathway: N(1)-(5-phospho-D-ribosyl)glycinamide from 5-phospho-alpha-D-ribose 1-diphosphate
Step 2 of 2: phosphoribosylamine--glycine ligase (EC 6.3.4.13). Genes: purD (HGP29_02605, A0A7X8SH41)
  5-phospho-beta-D-ribosylamine + glycine + ATP = N(1)-(5-phospho-beta-D-ribosyl)glycinamide + ADP + phosphate + H(+) [RHEA:17453]

Sub-pathway: formate from 10-formyl-5,6,7,8-tetrahydrofolate
Step 1 of 1: formyltetrahydrofolate deformylase (EC 3.5.1.10). Genes: purU (HGP29_14485, A0A7X8SLN5)
  (6R)-10-formyltetrahydrofolate + H2O = (6S)-5,6,7,8-tetrahydrofolate + formate + H(+) [RHEA:19833]
